Carbohydrate-active enzymes of one genome, by CAZy family (locus or protein name [GenBank protein]).
Glycoside Hydrolases (GH) in 91 proteins; GlycosylTransferases (GT) in 44 proteins; Polysaccharide Lyases (PL) in 4 proteins; Carbohydrate Esterases (CE) in 6 proteins; Carbohydrate-Binding Modules (CBM) in 17 proteins

GH2
  RAB70_18485 (GalA) [XCI84201.1]
  RAB70_09800 [XCI86531.1]
GH3
  RAB70_14755 [XCI83510.1]
  RAB70_09795 [XCI86530.1]
  RAB70_05900 [XCI86711.1]
  RAB70_05820 [XCI85787.1]
  RAB70_18375 (NagZ) [XCI84183.1]
  RAB70_19110 [XCI84313.1]
  RAB70_05925 [XCI86712.1]
  RAB70_11940 [XCI82983.1]
GH4
  RAB70_09770 [XCI86525.1]
GH5
  RAB70_05250 [XCI86707.1]
  RAB70_04110 [XCI85476.1]
  RAB70_01710 [XCI85026.1]
  RAB70_04105 [XCI85475.1]
  RAB70_04115 [XCI85477.1]
GH5+CBM2
  RAB70_01020 [XCI84898.1]
  RAB70_01025 [XCI84899.1]
GH8
  RAB70_21160 (BcsZ) [XCI84677.1]
GH9
  RAB70_16700 [XCI83868.1]
GH12
  RAB70_07825 [XCI86162.1]
GH13
  RAB70_20875 [XCI86859.1]
  RAB70_07910 [XCI86178.1]
  RAB70_11565 [XCI86770.1]
  RAB70_07145 (TreY) [XCI86722.1]
  RAB70_11540 [XCI82907.1]
  RAB70_06835 (TreS) [XCI85979.1]
GH15
  RAB70_02295 [XCI85134.1]
  RAB70_09175 [XCI86419.1]
GH18
  RAB70_10040 (fragment) [XCI86750.1]
  RAB70_09810 [XCI86744.1]
GH19
  RAB70_01105 [XCI84914.1]
  RAB70_01805 (fragment) [XCI85043.1]
GH20+CBM6
  RAB70_09805 [XCI86532.1]
GH23
  RAB70_07660 [XCI86132.1]
  RAB70_11305 [XCI82867.1]
  RAB70_01050 [XCI84904.1]
GH23+CBM50
  RAB70_19575 [XCI84400.1]
  RAB70_17205 [XCI83961.1]
GH28
  RAB70_07425 [XCI86086.1]
GH29
  RAB70_09815 [XCI86533.1]
  RAB70_09690 (fragment) [XCI86510.1]
  RAB70_18490 [XCI86832.1]
GH30
  RAB70_01145 [XCI84921.1]
GH31
  RAB70_14875 [XCI83531.1]
GH31+CBM32+CBM51
  RAB70_06495 [XCI85914.1]
GH33
  RAB70_09685 [XCI86509.1]
GH35
  RAB70_09755 [XCI86522.1]
  RAB70_14880 [XCI83532.1]
  RAB70_09785 [XCI86528.1]
GH37
  RAB70_01045 (TreA) [XCI84903.1]
GH42
  RAB70_01140 [XCI84920.1]
GH43
  RAB70_16790 [XCI83885.1]
  RAB70_05935 [XCI86713.1]
  RAB70_04220 [XCI85497.1]
GH43+CBM91
  RAB70_05920 [XCI85805.1]
GH51
  RAB70_18580 [XCI84218.1]
GH53
  RAB70_07510 [XCI86103.1]
  RAB70_18480 [XCI84200.1]
GH67
  RAB70_05910 [XCI85803.1]
GH73
  RAB70_13955 (FlgJ) [XCI83361.1]
GH77
  RAB70_07150 [XCI86037.1]
GH84
  RAB70_01425 [XCI84972.1]
GH92
  RAB70_06820 [XCI85977.1]
  RAB70_06900 [XCI86720.1]
  RAB70_09760 [XCI86523.1]
  RAB70_06915 [XCI85992.1]
GH97
  RAB70_11550 [XCI82909.1]
GH103
  RAB70_04040 [XCI85467.1]
  RAB70_07450 (MltB) [XCI86091.1]
GH108
  RAB70_18250 [XCI84159.1]
  RAB70_12570 [XCI83104.1]
GH109
  RAB70_06505 [XCI85916.1]
GH113
  RAB70_21195 [XCI86866.1]
GH121
  RAB70_16795 (fragment) [XCI86814.1]
GH125
  RAB70_09765 [XCI86524.1]
GH127
  RAB70_16400 [XCI83811.1]
GH144
  RAB70_15735 [XCI86804.1]
GH146
  RAB70_16780 [XCI83884.1]
GH186
  RAB70_03100 [XCI85286.1]
GHnc
  RAB70_17530 [XCI84023.1]
  RAB70_05970 [XCI85812.1]
  RAB70_19380 (MltG) [XCI84365.1]
  RAB70_07455 [XCI86092.1]
GHnc+GH13
  RAB70_06830 [XCI86719.1]
GT2
  RAB70_00220 [XCI84745.1]
  RAB70_09975 [XCI86562.1]
  RAB70_13630 [XCI83297.1]
  RAB70_07190 (MdoH) [XCI86044.1]
  RAB70_02605 [XCI85191.1]
  RAB70_21170 (BcsA) [XCI84679.1]
  RAB70_00900 [XCI84875.1]
  RAB70_09560 [XCI86489.1]
  RAB70_02340 [XCI85141.1]
  RAB70_19435 [XCI84376.1]
  RAB70_09060 [XCI86398.1]
  RAB70_21205 [XCI86867.1]
  RAB70_06695 [XCI85952.1]
  RAB70_21215 [XCI84686.1]
GT2+GT2
  RAB70_14080 [XCI83386.1]
GT4
  RAB70_11645 [XCI82925.1]
  RAB70_19695 [XCI84416.1]
  RAB70_08880 [XCI86365.1]
  RAB70_08010 [XCI86197.1]
  RAB70_09045 [XCI86395.1]
  RAB70_13590 [XCI83289.1]
  RAB70_15545 [XCI83652.1]
  RAB70_13595 [XCI83290.1]
GT4+GT2
  RAB70_00225 [XCI84746.1]
GT5
  RAB70_07165 (GlgA) [XCI86040.1]
GT9
  RAB70_19530 [XCI86843.1]
GT19
  RAB70_10630 (LpxB) [XCI82742.1]
GT20
  RAB70_09170 (OtsA) [XCI86418.1]
GT26
  RAB70_11670 [XCI82930.1]
GT28
  RAB70_20945 (MurG) [XCI84641.1]
GT30
  RAB70_08025 (WaaA) [XCI86200.1]
GT41
  RAB70_20240 [XCI84514.1]
GT51
  RAB70_19220 (PbpC) [XCI84335.1]
  RAB70_09565 (MrcB) [XCI86490.1]
  RAB70_08495 [XCI86289.1]
GT70
  RAB70_11660 (fragment) [XCI82928.1]
GT94
  RAB70_11650 [XCI82926.1]
GT119
  RAB70_20950 (FtsW) [XCI84642.1]
  RAB70_07415 (RodA) [XCI86084.1]
GT121
  RAB70_06690 [XCI85951.1]
  RAB70_08015 [XCI86198.1]
GTnc
  RAB70_06685 [XCI85950.1]
  RAB70_21245 [XCI84692.1]
PL1
  RAB70_00065 [XCI84715.1]
  RAB70_10280 [XCI86615.1]
PL4
  RAB70_07835 [XCI86164.1]
PLnc
  RAB70_04090 [XCI85472.1]
CE8
  RAB70_16045 [XCI83743.1]
CE9
  RAB70_07645 (NagA) [XCI86129.1]
  RAB70_06465 [XCI85908.1]
CE11
  RAB70_20915 (LpxC) [XCI84635.1]
CE20
  RAB70_05915 [XCI85804.1]
  RAB70_14885 [XCI83533.1]
CBM32
  RAB70_02900 [XCI85248.1]
CBM48+GH13
  RAB70_07160 [XCI86039.1]
  RAB70_07155 (TreZ) [XCI86038.1]
  RAB70_06840 (GlgB) [XCI85980.1]
  RAB70_15000 (GlgX) [XCI83552.1]
  RAB70_07135 (GlgX) [XCI86035.1]
CBM50
  RAB70_06455 [XCI85906.1]
  RAB70_06660 [XCI85945.1]
  RAB70_15110 [XCI83572.1]

This is Xanthomonas sontii PPL1.